4 hydroxyphenylacetate catabolism in Xanthomarina gelatinilytica AK20
Subsystem of EMBL GEMs Xanthomarina gelatinilytica AK20, a genome-scale metabolic model of Xanthomarina gelatinilytica AK20. It holds 7 reactions and 2 genes.
The model file names no subsystems; reactions are grouped by the subsystem or pathway that their identifiers have in BiGG, VMH, KEGG or MetaCyc, so a group may be only a fragment of its pathway.

- FADH2 + O2 + 4-Hydroxyphenylacetate => FAD + H2O + 3-4-Dihydroxyphenylacetate in the cytosol. 4 hydroxyphenylacetate 3 monooxygenase FADH2 (EC 1.14.14.9), no gene assigned.
- O2 + 3-4-Dihydroxyphenylacetate => H+ + 2-Hydroxy-5-carboxymethylmuconate-Semialdehyde in the cytosol. 3 4 dihydroxyphenylacetate 2 3 dioxygenase (EC 1.13.11.15), no gene assigned.
- H2O + NAD+ + 2-Hydroxy-5-carboxymethylmuconate-Semialdehyde => 2 H+ + NADH + 5-Carboxymethyl-2-hydroxymuconate in the cytosol. 4 carboxy 2 hydroxymuconate 6 semialdehyde dehydrogenase (EC 1.2.1.60), encoded by D778_RS10930 [WP_007650616_1].
- 5-Carboxymethyl-2-hydroxymuconate => 5-Carboxy-2-oxohept-3-enedioate in the cytosol. 5 carboxymethyl 2 hydroxymuconate delta isomerase (EC 5.3.3.10), no gene assigned.
- H+ + 5-Carboxy-2-oxohept-3-enedioate => CO2 + 2-Hydroxyhepta-2-4-dienedioate in the cytosol. 5 carboxy 2 oxohept 3 enedioate decarboxylation, encoded by D778_RS05495 [WP_007648520_1].
- H2O + 2-Hydroxyhepta-2-4-dienedioate => 4-Hydroxy-2-ketopimelate in the cytosol. 2hh24dd hydratase, no gene assigned.
- 4-Hydroxy-2-ketopimelate => Pyruvate + Succinic semialdehyde in the cytosol. 4h2kpi Lyase (EC 4.1.2.52), no gene assigned.